Organism: Lotus japonicus
Source: MapMan bin assignment (PLAZA 5.0)

Genes assigned to this bin (3):
- Lj1g0004377
- Lj1g0021773
- Lj5g0008276

MapMan bin: Nutrient uptake > phosphorus assimilation > phosphate homeostasis > E3 ubiquitin ligase (NLA)
Identifier: 25.3.3.2
Parent bin: Nutrient uptake > phosphorus assimilation > phosphate homeostasis
